Organism: Oceanobacillus halophilus. Proteins placed by automatic annotation (unreviewed entries).

Member: purine-nucleoside phosphorylase (EC 2.4.2.1). Genes: D8M06_12150 (A0A495A1P8)
  a purine 2'-deoxy-D-ribonucleoside + phosphate = a purine nucleobase + 2-deoxy-alpha-D-ribose 1-phosphate [RHEA:36431]

Pathway: purine nucleoside salvage (purine metabolism) in Oceanobacillus halophilus.
